A KEGG organism pathway
Organism: Ruminococcus champanellensis (Prokaryotes > Bacteria > Clostridia > Ruminococcus)
The steps and any description are KEGG's general ones. This genome's genes are matched to them by orthology.
Only part of this genome's gene assignments is listed here.

Reaction sequence 1 (genes listed for only part of it)
(1) D-Glyceraldehyde 3-phosphate + Pyruvate <=> 1-Deoxy-D-xylulose 5-phosphate. Pyruvate + D-Glyceraldehyde 3-phosphate <=> 1-Deoxy-D-xylulose 5-phosphate + CO2 (R05636, EC 2.2.1.7). Catalysed by 1-deoxy-D-xylulose-5-phosphate synthase: RUM_19050.
(2) 1-Deoxy-D-xylulose 5-phosphate => 2-C-Methyl-D-erythritol 4-phosphate. 2-C-Methyl-D-erythritol 4-phosphate + NADP+ <=> 1-Deoxy-D-xylulose 5-phosphate + NADPH + H+ (R05688, EC 1.1.1.267). Catalysed by 1-deoxy-D-xylulose-5-phosphate reductoisomerase: RUM_19630.
(3) 2-C-Methyl-D-erythritol 4-phosphate => 4-(Cytidine 5'-diphospho)-2-C-methyl-D-erythritol. 2-C-Methyl-D-erythritol 4-phosphate + CTP <=> 4-(Cytidine 5'-diphospho)-2-C-methyl-D-erythritol + Diphosphate (R05633, EC 2.7.7.60). Catalysed by 2-C-methyl-D-erythritol 4-phosphate cytidylyltransferase: RUM_14430.
(4) 4-(Cytidine 5'-diphospho)-2-C-methyl-D-erythritol => 2-Phospho-4-(cytidine 5'-diphospho)-2-C-methyl-D-erythritol. 4-(Cytidine 5'-diphospho)-2-C-methyl-D-erythritol + ATP <=> 2-Phospho-4-(cytidine 5'-diphospho)-2-C-methyl-D-erythritol + ADP (R05634, EC 2.7.1.148). Catalysed by 4-diphosphocytidyl-2-C-methyl-D-erythritol kinase: RUM_06160.
(5) 2-Phospho-4-(cytidine 5'-diphospho)-2-C-methyl-D-erythritol => 2-C-Methyl-D-erythritol 2,4-cyclodiphosphate. 2-Phospho-4-(cytidine 5'-diphospho)-2-C-methyl-D-erythritol <=> 2-C-Methyl-D-erythritol 2,4-cyclodiphosphate + CMP (R05637, EC 4.6.1.12). Catalysed by 2-C-methyl-D-erythritol 2,4-cyclodiphosphate synthase: RUM_14440.
(6) 2-C-Methyl-D-erythritol 2,4-cyclodiphosphate => 1-Hydroxy-2-methyl-2-butenyl 4-diphosphate. Reaction R08689 or R10859.
(7) 1-Hydroxy-2-methyl-2-butenyl 4-diphosphate => Isopentenyl diphosphate. 1-Hydroxy-2-methyl-2-butenyl 4-diphosphate + 2 Reduced ferredoxin + 2 H+ <=> Isopentenyl diphosphate + 2 Oxidized ferredoxin + H2O (R05884, EC 1.17.7.4). Catalysed by 4-hydroxy-3-methylbut-2-en-1-yl diphosphate reductase: RUM_22110.
(8) Isopentenyl diphosphate <=> Dimethylallyl diphosphate. Reaction R01123.

Reaction sequence 2
(1) Dimethylallyl diphosphate + Isopentenyl diphosphate => Geranyl diphosphate. Dimethylallyl diphosphate + Isopentenyl diphosphate <=> Diphosphate + Geranyl diphosphate (R01658, EC 2.5.1.1). Catalysed by geranylgeranyl diphosphate synthase, type II: RUM_19030.
(2) Geranyl diphosphate + Isopentenyl diphosphate => trans,trans-Farnesyl diphosphate. Geranyl diphosphate + Isopentenyl diphosphate <=> Diphosphate + trans,trans-Farnesyl diphosphate (R02003, EC 2.5.1.10). Catalysed by geranylgeranyl diphosphate synthase, type II: RUM_19030.
(3) trans,trans-Farnesyl diphosphate + Isopentenyl diphosphate => Geranylgeranyl diphosphate. trans,trans-Farnesyl diphosphate + Isopentenyl diphosphate <=> Diphosphate + Geranylgeranyl diphosphate (R02061, EC 2.5.1.29). Catalysed by geranylgeranyl diphosphate synthase, type II: RUM_19030.

Further reactions
1-Hydroxy-2-methyl-2-butenyl 4-diphosphate => Dimethylallyl diphosphate. Dimethylallyl diphosphate + 2 Oxidized ferredoxin + H2O <=> 1-Hydroxy-2-methyl-2-butenyl 4-diphosphate + 2 Reduced ferredoxin + 2 H+ (R08210, EC 1.17.7.4). Catalysed by 4-hydroxy-3-methylbut-2-en-1-yl diphosphate reductase: RUM_22110.
trans,trans-Farnesyl diphosphate => di-trans,poly-cis-Undecaprenyl diphosphate. trans,trans-Farnesyl diphosphate + 8 Isopentenyl diphosphate <=> di-trans,poly-cis-Undecaprenyl diphosphate + 8 Diphosphate (R06447, EC 2.5.1.31). Catalysed by undecaprenyl diphosphate synthase: RUM_19610.

The pathway described above: Terpenoid backbone biosynthesis - Ruminococcus champanellensis
KEGG pathway rch00900
Class: Metabolism > Metabolism of terpenoids and polyketides

Terpenoids, also known as isoprenoids, are a large class of natural products consisting of isoprene (C5) units. There are two biosynthetic pathways, the mevalonate pathway and the non-mevalonate pathway or the MEP/DOXP pathway, for the terpenoid building blocks: isopentenyl diphosphate (IPP) and dimethylallyl diphosphate (DMAPP). The action of prenyltransferases then generates higher-order building blocks: geranyl diphosphate (GPP), farsenyl diphosphate (FPP), and geranylgeranyl diphosphate (GGPP), which are the precursors of monoterpenoids (C10), sesquiterpenoids (C15), and diterpenoids (C20), respectively. Condensation of these building blocks gives rise to the precursors of sterols (C30) and carotenoids (C40). The MEP/DOXP pathway is absent in higher animals and fungi, but in green plants the MEP/DOXP and mevalonate pathways co-exist in separate cellular compartments. The MEP/DOXP pathway, operating in the plastids, is responsible for the formation of essential oil monoterpenes and linalyl acetate, some sesquiterpenes, diterpenes, and carotenoids and phytol. The mevalonate pathway, operating in the cytosol, gives rise to triterpenes, sterols, and most sesquiterpenes.
